Malonyl-CoA biosynthesis in Cylindrospermopsis curvispora GIHE-G1

Class: Lipid metabolism. Proteins placed by automatic annotation (unreviewed entries).

Sub-pathway: malonyl-CoA from acetyl-CoA
Step 1 of 1: biotin carboxylase (EC 6.3.4.14). Genes: accC (IAR63_04600, A0A7H0F2S6)
  N(6)-biotinyl-L-lysyl-[protein] + hydrogencarbonate + ATP = N(6)-carboxybiotinyl-L-lysyl-[protein] + ADP + phosphate + H(+) [RHEA:13501]
Step 1 of 1: acetyl-CoA carboxytransferase (EC 2.1.3.15). Genes: accA (IAR63_11980, A0A7H0EXV2), accD (IAR63_00550, A0A7H0F0V6)
  N(6)-carboxybiotinyl-L-lysyl-[protein] + acetyl-CoA = N(6)-biotinyl-L-lysyl-[protein] + malonyl-CoA [RHEA:54728]
